# Phosphonate and phosphinate metabolism - Eucyclogobius newberryi (tidewater goby)
KEGG pathway eny00440
Organism: Eucyclogobius newberryi (tidewater goby) (Eukaryotes > Animals > Fishes > other Teleostei)
Projected from a reference pathway through KEGG orthologs, so not all of it need apply to this organism.
Class: Metabolism > Metabolism of other amino acids

Reactions
2-Aminoethylphosphonate => CMP-2-aminoethylphosphonate. CTP + 2-Aminoethylphosphonate <=> Diphosphate + CMP-2-aminoethylphosphonate (R04247, EC 2.7.7.14). Catalysed by ethanolamine-phosphate cytidylyltransferase: 140358442, pcyt2 (140377417).
CMP-2-aminoethylphosphonate => Diacylglyceryl-2-aminoethylphosphonate. CMP-2-aminoethylphosphonate + 1,2-Diacyl-sn-glycerol <=> CMP + Diacylglyceryl-2-aminoethylphosphonate (R04920, EC 2.7.8.1). Catalysed by ethanolaminephosphotransferase: selenoi (140359753); choline/ethanolamine phosphotransferase: cept1b (140354844).
N-Trimethyl-2-aminoethylphosphonate => CMP-N-trimethyl-2-aminoethylphosphonate. CTP + N-Trimethyl-2-aminoethylphosphonate <=> Diphosphate + CMP-N-trimethyl-2-aminoethylphosphonate (R02590, EC 2.7.7.15). Catalysed by choline-phosphate cytidylyltransferase: pcyt1aa (140356374), 140360812, pcyt1ba (140364530).
CMP-N-trimethyl-2-aminoethylphosphonate => Diacylglyceryl-N-trimethyl-2-aminoethylphosphonate. CMP-N-trimethyl-2-aminoethylphosphonate + 1,2-Diacyl-sn-glycerol <=> CMP + Diacylglyceryl-N-trimethyl-2-aminoethylphosphonate (R04922, EC 2.7.8.2). Catalysed by diacylglycerol cholinephosphotransferase: chpt1 (140368192); choline/ethanolamine phosphotransferase: cept1b.
